Organism: Brassica oleracea
Source: PlantRegMap (part 2 of 2)

Genes with the motif in their promoter, continued:
LOC106319359, LOC106319389, LOC106319446, LOC106319451, LOC106319499, LOC106319527, LOC106319534, LOC106319542, LOC106319591, LOC106319619, LOC106319630, LOC106319675, LOC106319681, LOC106319707, LOC106319714, LOC106319762, LOC106319783, LOC106319815, LOC106319816, LOC106319838, LOC106319885, LOC106319896, LOC106319902, LOC106319913, LOC106319930,
LOC106319938, LOC106319939, LOC106319945, LOC106319977, LOC106320045, LOC106320071, LOC106320095, LOC106320107, LOC106320147, LOC106320186, LOC106320187, LOC106320210, LOC106320230, LOC106320243, LOC106320321, LOC106320335, LOC106320339, LOC106320355, LOC106320365, LOC106320371, LOC106320417, LOC106320432, LOC106320538, LOC106320541, LOC106320576,
LOC106320591, LOC106320608, LOC106320615, LOC106320626, LOC106320727, LOC106320752, LOC106320765, LOC106320776, LOC106320780, LOC106320867, LOC106320869, LOC106320880, LOC106320947, LOC106320960, LOC106320973, LOC106320992, LOC106321057, LOC106321059, LOC106321107, LOC106321150, LOC106321152, LOC106321153, LOC106321192, LOC106321201, LOC106321202,
LOC106321261, LOC106321316, LOC106321373, LOC106321396, LOC106321409, LOC106321434, LOC106321445, LOC106321471, LOC106321472, LOC106321484, LOC106321500, LOC106321538, LOC106321540, LOC106321568, LOC106321626, LOC106321627, LOC106321721, LOC106321760, LOC106321765, LOC106321780, LOC106321783, LOC106321814, LOC106321825, LOC106321843, LOC106321871,
LOC106321934, LOC106322071, LOC106322104, LOC106322107, LOC106322146, LOC106322222, LOC106322381, LOC106322423, LOC106322471, LOC106322498, LOC106322509, LOC106322516, LOC106322522, LOC106322571, LOC106322575, LOC106322592, LOC106322596, LOC106322643, LOC106322685, LOC106322692, LOC106322694, LOC106322702, LOC106322723, LOC106322781, LOC106322784,
LOC106322789, LOC106322805, LOC106322841, LOC106322928, LOC106322932, LOC106322975, LOC106322976, LOC106323013, LOC106323047, LOC106323059, LOC106323067, LOC106323068, LOC106323157, LOC106323161, LOC106323167, LOC106323168, LOC106323198, LOC106323214, LOC106323267, LOC106323273, LOC106323296, LOC106323298, LOC106323335, LOC106323354, LOC106323364,
LOC106323385, LOC106323400, LOC106323424, LOC106323439, LOC106323508, LOC106323512, LOC106323527, LOC106323535, LOC106323542, LOC106323576, LOC106323577, LOC106323626, LOC106323627, LOC106323628, LOC106323638, LOC106323639, LOC106323711, LOC106323719, LOC106323778, LOC106323780, LOC106323791, LOC106323823, LOC106323857, LOC106323861, LOC106323896,
LOC106323922, LOC106323936, LOC106323941, LOC106323950, LOC106323952, LOC106323958, LOC106323961, LOC106323966, LOC106323970, LOC106324022, LOC106324052, LOC106324060, LOC106324063, LOC106324066, LOC106324082, LOC106324096, LOC106324118, LOC106324136, LOC106324137, LOC106324182, LOC106324208, LOC106324275, LOC106324303, LOC106324321, LOC106324338,
LOC106324345, LOC106324447, LOC106324451, LOC106324457, LOC106324462, LOC106324491, LOC106324497, LOC106324507, LOC106324516, LOC106324546, LOC106324590, LOC106324613, LOC106324628, LOC106324647, LOC106324665, LOC106324671, LOC106324707, LOC106324740, LOC106324770, LOC106324778, LOC106324794, LOC106324795, LOC106324799, LOC106324803, LOC106324832,
LOC106324876, LOC106324885, LOC106324888, LOC106324898, LOC106324913, LOC106324932, LOC106324951, LOC106324985, LOC106325011, LOC106325066, LOC106325086, LOC106325128, LOC106325134, LOC106325148, LOC106325179, LOC106325242, LOC106325284, LOC106325304, LOC106325329, LOC106325348, LOC106325368, LOC106325369, LOC106325403, LOC106325408, LOC106325436,
LOC106325469, LOC106325538, LOC106325558, LOC106325616, LOC106325622, LOC106325635, LOC106325647, LOC106325684, LOC106325687, LOC106325733, LOC106325775, LOC106325782, LOC106325803, LOC106325805, LOC106325812, LOC106325829, LOC106325847, LOC106325887, LOC106325927, LOC106325937, LOC106325956, LOC106325960, LOC106325963, LOC106325966, LOC106325967,
LOC106325981, LOC106325989, LOC106326014, LOC106326034, LOC106326048, LOC106326087, LOC106326093, LOC106326115, LOC106326120, LOC106326125, LOC106326150, LOC106326154, LOC106326180, LOC106326181, LOC106326216, LOC106326284, LOC106326301, LOC106326309, LOC106326313, LOC106326321, LOC106326342, LOC106326377, LOC106326383, LOC106326402, LOC106326407,
LOC106326419, LOC106326465, LOC106326469, LOC106326476, LOC106326519, LOC106326553, LOC106326565, LOC106326572, LOC106326574, LOC106326577, LOC106326586, LOC106326587, LOC106326634, LOC106326665, LOC106326672, LOC106326691, LOC106326715, LOC106326716, LOC106326722, LOC106326731, LOC106326738, LOC106326748, LOC106326767, LOC106326768, LOC106326820,
LOC106326842, LOC106326847, LOC106326852, LOC106326854, LOC106326870, LOC106326873, LOC106326874, LOC106326889, LOC106326901, LOC106326962, LOC106326967, LOC106326996, LOC106327015, LOC106327016, LOC106327021, LOC106327025, LOC106327028, LOC106327052, LOC106327059, LOC106327062, LOC106327075, LOC106327077, LOC106327085, LOC106327153, LOC106327154,
LOC106327184, LOC106327289, LOC106327291, LOC106327295, LOC106327331, LOC106327334, LOC106327360, LOC106327361, LOC106327365, LOC106327367, LOC106327401, LOC106327467, LOC106327475, LOC106327592, LOC106327595, LOC106327644, LOC106327646, LOC106327662, LOC106327676, LOC106327679, LOC106327714, LOC106327727, LOC106327750, LOC106327769, LOC106327777,
LOC106327823, LOC106327830, LOC106327844, LOC106327853, LOC106327858, LOC106327876, LOC106327893, LOC106327903, LOC106327930, LOC106327947, LOC106327960, LOC106327973, LOC106328033, LOC106328049, LOC106328083, LOC106328145, LOC106328169, LOC106328187, LOC106328196, LOC106328227, LOC106328228, LOC106328232, LOC106328257, LOC106328279, LOC106328285,
LOC106328293, LOC106328300, LOC106328302, LOC106328380, LOC106328398, LOC106328417, LOC106328463, LOC106328467, LOC106328489, LOC106328522, LOC106328548, LOC106328561, LOC106328606, LOC106328638, LOC106328641, LOC106328674, LOC106328745, LOC106328778, LOC106328781, LOC106328786, LOC106328793, LOC106328855, LOC106328889, LOC106328914, LOC106328922,
LOC106328934, LOC106328955, LOC106328963, LOC106328976, LOC106328991, LOC106328992, LOC106329099, LOC106329136, LOC106329151, LOC106329167, LOC106329170, LOC106329180, LOC106329196, LOC106329202, LOC106329203, LOC106329241, LOC106329261, LOC106329315, LOC106329353, LOC106329390, LOC106329419, LOC106329433, LOC106329436, LOC106329553, LOC106329565,
LOC106329606, LOC106329623, LOC106329639, LOC106329668, LOC106329674, LOC106329681, LOC106329682, LOC106329684, LOC106329690, LOC106329691, LOC106329693, LOC106329697, LOC106329714, LOC106329731, LOC106329761, LOC106329776, LOC106329787, LOC106329843, LOC106329873, LOC106329874, LOC106329884, LOC106329934, LOC106329940, LOC106329953, LOC106329955,
LOC106329957, LOC106330034, LOC106330043, LOC106330049, LOC106330057, LOC106330058, LOC106330070, LOC106330103, LOC106330108, LOC106330146, LOC106330205, LOC106330252, LOC106330269, LOC106330281, LOC106330288, LOC106330291, LOC106330298, LOC106330320, LOC106330368, LOC106330409, LOC106330428, LOC106330438, LOC106330476, LOC106330495, LOC106330506,
LOC106330515, LOC106330530, LOC106330578, LOC106330591, LOC106330605, LOC106330611, LOC106330613, LOC106330617, LOC106330626, LOC106330632, LOC106330643, LOC106330656, LOC106330664, LOC106330665, LOC106330678, LOC106330699, LOC106330712, LOC106330722, LOC106330735, LOC106330741, LOC106330760, LOC106330767, LOC106330804, LOC106330821, LOC106330827,
LOC106330856, LOC106330890, LOC106330899, LOC106330954, LOC106330974, LOC106330975, LOC106330983, LOC106330996, LOC106331039, LOC106331058, LOC106331063, LOC106331071, LOC106331083, LOC106331096, LOC106331119, LOC106331133, LOC106331138, LOC106331152, LOC106331171, LOC106331172, LOC106331179, LOC106331200, LOC106331201, LOC106331236, LOC106331243,
LOC106331244, LOC106331260, LOC106331274, LOC106331276, LOC106331284, LOC106331289, LOC106331292, LOC106331317, LOC106331318, LOC106331324, LOC106331331, LOC106331354, LOC106331380, LOC106331394, LOC106331403, LOC106331411, LOC106331566, LOC106331574, LOC106331646, LOC106331654, LOC106331656, LOC106331661, LOC106331737, LOC106331801, LOC106331819,
LOC106331823, LOC106331844, LOC106331849, LOC106331856, LOC106331873, LOC106331882, LOC106331883, LOC106331884, LOC106331925, LOC106332047, LOC106332058, LOC106332064, LOC106332073, LOC106332097, LOC106332113, LOC106332123, LOC106332190, LOC106332194, LOC106332210, LOC106332244, LOC106332287, LOC106332309, LOC106332328, LOC106332333, LOC106332352,
LOC106332366, LOC106332434, LOC106332488, LOC106332520, LOC106332522, LOC106332602, LOC106332608, LOC106332629, LOC106332675, LOC106332680, LOC106332681, LOC106332686, LOC106332688, LOC106332702, LOC106332708, LOC106332710, LOC106332743, LOC106332753, LOC106332755, LOC106332799, LOC106332814, LOC106332857, LOC106332868, LOC106332883, LOC106332944,
LOC106332955, LOC106332957, LOC106332981, LOC106333034, LOC106333087, LOC106333196, LOC106333233, LOC106333264, LOC106333279, LOC106333284, LOC106333355, LOC106333357, LOC106333369, LOC106333492, LOC106333501, LOC106333569, LOC106333575, LOC106333592, LOC106333609, LOC106333633, LOC106333649, LOC106333657, LOC106333667, LOC106333675, LOC106333682,
LOC106333683, LOC106333718, LOC106333735, LOC106333746, LOC106333769, LOC106333773, LOC106333798, LOC106333827, LOC106333833, LOC106333857, LOC106333858, LOC106333859, LOC106333895, LOC106333904, LOC106333951, LOC106333968, LOC106334004, LOC106334010, LOC106334014, LOC106334035, LOC106334050, LOC106334057, LOC106334064, LOC106334068, LOC106334084,
LOC106334262, LOC106334279, LOC106334295, LOC106334307, LOC106334312, LOC106334315, LOC106334340, LOC106334346, LOC106334360, LOC106334361, LOC106334390, LOC106334428, LOC106334433, LOC106334444, LOC106334509, LOC106334513, LOC106334519, LOC106334543, LOC106334562, LOC106334599, LOC106334639, LOC106334672, LOC106334699, LOC106334719, LOC106334784,
LOC106334793, LOC106334872, LOC106334891, LOC106334900, LOC106334906, LOC106334910, LOC106334948, LOC106334949, LOC106334958, LOC106334962, LOC106334981, LOC106334990, LOC106335007, LOC106335129, LOC106335141, LOC106335159, LOC106335182, LOC106335201, LOC106335217, LOC106335229, LOC106335254, LOC106335264, LOC106335294, LOC106335342, LOC106335358,
LOC106335398, LOC106335404, LOC106335501, LOC106335507, LOC106335510, LOC106335517, LOC106335539, LOC106335547, LOC106335585, LOC106335604, LOC106335618, LOC106335630, LOC106335632, LOC106335633, LOC106335645, LOC106335649, LOC106335653, LOC106335670, LOC106335677, LOC106335703, LOC106335725, LOC106335748, LOC106335756, LOC106335780, LOC106335809,
LOC106335823, LOC106335837, LOC106335840, LOC106335885, LOC106335902, LOC106335912, LOC106335934, LOC106335937, LOC106335943, LOC106336010, LOC106336036, LOC106336059, LOC106336061, LOC106336067, LOC106336177, LOC106336253, LOC106336297, LOC106336339, LOC106336391, LOC106336430, LOC106336438, LOC106336466, LOC106336471, LOC106336487, LOC106336498,
LOC106336526, LOC106336547, LOC106336555, LOC106336571, LOC106336597, LOC106336598, LOC106336629, LOC106336654, LOC106336678, LOC106336706, LOC106336710, LOC106336720, LOC106336806, LOC106336830, LOC106336849, LOC106336855, LOC106336867, LOC106336878, LOC106336939, LOC106336941, LOC106336950, LOC106336998, LOC106337023, LOC106337028, LOC106337031,
LOC106337060, LOC106337069, LOC106337096, LOC106337134, LOC106337161, LOC106337168, LOC106337181, LOC106337236, LOC106337253, LOC106337256, LOC106337275, LOC106337285, LOC106337295, LOC106337303, LOC106337306, LOC106337309, LOC106337325, LOC106337342, LOC106337343, LOC106337353, LOC106337354, LOC106337364, LOC106337398, LOC106337399, LOC106337405,
LOC106337434, LOC106337454, LOC106337463, LOC106337465, LOC106337475, LOC106337478, LOC106337482, LOC106337503, LOC106337504, LOC106337543, LOC106337603, LOC106337690, LOC106337720, LOC106337732, LOC106337741, LOC106337775, LOC106337789, LOC106337792, LOC106337808, LOC106337822, LOC106337823, LOC106337848, LOC106337858, LOC106337880, LOC106337905,
LOC106337914, LOC106337921, LOC106337933, LOC106337940, LOC106337949, LOC106337979, LOC106337985, LOC106337989, LOC106338025, LOC106338055, LOC106338064, LOC106338065, LOC106338071, LOC106338072, LOC106338087, LOC106338124, LOC106338171, LOC106338190, LOC106338192, LOC106338200, LOC106338208, LOC106338222, LOC106338223, LOC106338231, LOC106338250,
LOC106338251, LOC106338264, LOC106338316, LOC106338325, LOC106338333, LOC106338342, LOC106338386, LOC106338396, LOC106338399, LOC106338405, LOC106338414, LOC106338426, LOC106338459, LOC106338466, LOC106338470, LOC106338529, LOC106338569, LOC106338598, LOC106338609, LOC106338624, LOC106338632, LOC106338641, LOC106338674, LOC106338685, LOC106338690,
LOC106338742, LOC106338767, LOC106338774, LOC106338783, LOC106338797, LOC106338806, LOC106338819, LOC106338837, LOC106338915, LOC106338926, LOC106338942, LOC106338952, LOC106338977, LOC106338982, LOC106338985, LOC106338996, LOC106339023, LOC106339044, LOC106339063, LOC106339069, LOC106339102, LOC106339108, LOC106339132, LOC106339145, LOC106339202,
LOC106339206, LOC106339233, LOC106339243, LOC106339245, LOC106339261, LOC106339295, LOC106339348, LOC106339382, LOC106339479, LOC106339484, LOC106339489, LOC106339509, LOC106339512, LOC106339521, LOC106339553, LOC106339575, LOC106339634, LOC106339639, LOC106339670, LOC106339683, LOC106339795, LOC106339836, LOC106339844, LOC106339847, LOC106339888,
LOC106339896, LOC106339903, LOC106339929, LOC106339948, LOC106339968, LOC106339990, LOC106340034, LOC106340062, LOC106340094, LOC106340097, LOC106340125, LOC106340141, LOC106340202, LOC106340279, LOC106340306, LOC106340329, LOC106340335, LOC106340341, LOC106340348, LOC106340365, LOC106340368, LOC106340447, LOC106340454, LOC106340460, LOC106340511,
LOC106340560, LOC106340569, LOC106340619, LOC106340654, LOC106340701, LOC106340706, LOC106340734, LOC106340745, LOC106340759, LOC106340825, LOC106340856, LOC106340869, LOC106340886, LOC106340911, LOC106340916, LOC106340949, LOC106340982, LOC106340993, LOC106341063, LOC106341103, LOC106341148, LOC106341162, LOC106341164, LOC106341218, LOC106341279,
LOC106341287, LOC106341357, LOC106341363, LOC106341377, LOC106341404, LOC106341434, LOC106341441, LOC106341471, LOC106341527, LOC106341586, LOC106341590, LOC106341605, LOC106341630, LOC106341644, LOC106341684, LOC106341694, LOC106341707, LOC106341710, LOC106341713, LOC106341714, LOC106341717, LOC106341724, LOC106341740, LOC106341777, LOC106341814,
LOC106341823, LOC106341825, LOC106341828, LOC106341832, LOC106341899, LOC106341906, LOC106341917, LOC106341926, LOC106341935, LOC106341938, LOC106341956, LOC106342003, LOC106342007, LOC106342008, LOC106342011, LOC106342068, LOC106342077, LOC106342108, LOC106342149, LOC106342177, LOC106342224, LOC106342295, LOC106342300, LOC106342314, LOC106342319,
LOC106342326, LOC106342334, LOC106342356, LOC106342360, LOC106342392, LOC106342417, LOC106342432, LOC106342439, LOC106342440, LOC106342451, LOC106342457, LOC106342464, LOC106342471, LOC106342475, LOC106342477, LOC106342488, LOC106342510, LOC106342514, LOC106342533, LOC106342559, LOC106342564, LOC106342570, LOC106342574, LOC106342619, LOC106342634,
LOC106342672, LOC106342739, LOC106342743, LOC106342757, LOC106342828, LOC106342853, LOC106342858, LOC106342884, LOC106342905, LOC106342933, LOC106342965, LOC106342967, LOC106342985, LOC106342991, LOC106342992, LOC106343062, LOC106343064, LOC106343065, LOC106343077, LOC106343087, LOC106343092, LOC106343110, LOC106343132, LOC106343141, LOC106343156,
LOC106343188, LOC106343216, LOC106343235, LOC106343247, LOC106343280, LOC106343325, LOC106343331, LOC106343340, LOC106343357, LOC106343359, LOC106343361, LOC106343371, LOC106343376, LOC106343397, LOC106343408, LOC106343427, LOC106343441, LOC106343443, LOC106343444, LOC106343463, LOC106343464, LOC106343487, LOC106343543, LOC106343552, LOC106343566,
LOC106343589, LOC106343633, LOC106343686, LOC106343688, LOC106343736, LOC106343746, LOC106343754, LOC106343808, LOC106343814, LOC106343836, LOC106343849, LOC106343850, LOC106343862, LOC106343869, LOC106343931, LOC106343933, LOC106343953, LOC106344024, LOC106344025, LOC106344037, LOC106344074, LOC106344192, LOC106344194, LOC106344195, LOC106344231,
LOC106344244, LOC106344250, LOC106344272, LOC106344280, LOC106344281, LOC106344286, LOC106344314, LOC106344363, LOC106344403, LOC106344407, LOC106344418, LOC106344436, LOC106344438, LOC106344472, LOC106344491, LOC106344494, LOC106344501, LOC106344536, LOC106344559, LOC106344582, LOC106344606, LOC106344638, LOC106344639, LOC106344654, LOC106344777,
LOC106344783, LOC106344787, LOC106344793, LOC106344809, LOC106344824, LOC106344838, LOC106344846, LOC106344883, LOC106344885, LOC106344910, LOC106344921, LOC106344924, LOC106344949, LOC106344953, LOC106344962, LOC106344992, LOC106344994, LOC106345000, LOC106345017, LOC106345027, LOC106345036, LOC106345053, LOC106345057, LOC106345064, LOC106345076,
LOC106345077, LOC106345078, LOC106345084, LOC106345119, LOC106345124, LOC106345127, nad5, orf101b, orf104, orf119, orf122, TRNAA-AGC, TRNAC-GCA, TRNAD-GUC, TRNAE-UUC, TRNAF-GAA, TRNAG-CCC, TRNAG-GCC, TRNAG-UCC, TRNAH-GUG, TRNAI-AAU, TRNAK-CUU, TRNAK-UUU, TRNAL-AAG, TRNAL-CAA,
TRNAL-UAA, TRNAM-CAU, TRNAP-AGG, TRNAP-UGG, TRNAR-ACG, TRNAR-CCU, TRNAS-CGA, TRNAS-GCU, TRNAT-AGU, TRNAT-UGU, TRNAV-AAC, TRNAV-CAC, TRNAY-GUA

Regulon: LOC106312443 targets
